Cyanoamino acid metabolism in cyanobacterium UCYN-A
Subsystem of Path2Models BMID000000141476, a genome-scale metabolic model of cyanobacterium UCYN-A. It holds 8 reactions and 6 genes.
The model assigns no subsystems; reactions are grouped by the KEGG pathway of their KEGG reaction, so a group may be only a fragment of its pathway. Arrows are two-way because the pipeline did not curate directions.

- (6R)-5,10-methylenetetrahydrofolate + H2O + glycine ⇌ L-serine + (6S)-5,6,7,8-tetrahydrofolate in the intracellular. 5,10-Methylenetetrahydrofolate:glycine hydroxymethyltransferase (EC 2.1.2.1), encoded by UCYN_00480 or UCYN_11620 or MetaCyc_GI71_42_MONOMER.
- H2O + linamarin ⇌ beta-D-glucose + 2-hydroxy-2-methylpropanenitrile in the intracellular. RXN-5341.c (EC 3.2.1.21), encoded by UCYN_02070.
- beta-D-glucose + (2R)-2-hydroxy-2-methylbutanenitrile ⇌ lotaustralin + H2O in the intracellular. RXN-9674.c (EC 3.2.1.21), encoded by UCYN_02070.
- H2O + dhurrin ⇌ beta-D-glucose + (S)-4-hydroxymandelonitrile in the intracellular. RXN-9588.c (EC 3.2.1.-, 3.2.1.21), encoded by UCYN_02070.
- H2O + (R)-amygdalin ⇌ (R)-prunasin + D-glucopyranose in the intracellular. amygdalin beta-glucosidase (EC 3.2.1.117, 3.2.1.21), encoded by UCYN_02070.
- H2O + (R)-prunasin ⇌ mandelonitrile + D-glucopyranose in the intracellular. (R)-Prunasin beta-D-glucohydrolase (EC 3.2.1.118, 3.2.1.21), encoded by UCYN_02070.
- NH4(+) + L-aspartate(1-) ⇌ L-asparagine zwitterion + H2O in the intracellular. L-Asparagine amidohydrolase (EC 3.5.1.1, 3.5.1.38, 3.5.5.4), encoded by UCYN_11160 or MetaCyc_GI71_1084_MONOMER.
- H(+) + diphosphate(3-) + AMP + L-asparagine zwitterion ⇌ NH4(+) + ATP + L-aspartate(1-) in the intracellular. L-aspartate:ammonia ligase (AMP-forming) (EC 6.3.1.1, 6.3.5.4), encoded by UCYN_11160.